A KEGG organism pathway
Organism: Xanthomonas dyei (Prokaryotes > Bacteria > other Gammaproteobacteria > Xanthomonas)
Derived from the reference map by orthology, which does not show that the pathway is active here.

Reactions
  Ammonia => L-Glutamine. ATP + L-Glutamate + Ammonia <=> ADP + Orthophosphate + L-Glutamine (R00253, EC 6.3.1.2). Catalysed by glutamine synthetase: glnA (NYR95_01155), NYR95_13565, NYR95_13575.
  L-Glutamate <=> Ammonia. L-Glutamate + NAD+ + H2O <=> 2-Oxoglutarate + Ammonia + NADH + H+ (R00243, EC 1.4.1.2). Catalysed by glutamate dehydrogenase: NYR95_13675.
  L-Glutamate <=> Ammonia. L-Glutamate + NADP+ + H2O <=> 2-Oxoglutarate + Ammonia + NADPH + H+ (R00248, EC 1.4.1.13). Catalysed by glutamate synthase (NADPH) large chain: gltB (NYR95_00175); glutamate synthase (NADPH) small chain: NYR95_00170.
  L-Glutamine => L-Glutamate. 2 L-Glutamate + NADP+ <=> L-Glutamine + 2-Oxoglutarate + NADPH + H+ (R00114, EC 1.4.1.13). Catalysed by glutamate synthase (NADPH) large chain: gltB; glutamate synthase (NADPH) small chain: NYR95_00170.
  CO2 => HCO3-. HCO3- + H+ <=> CO2 + H2O (R10092, EC 4.2.1.1). Catalysed by carbonic anhydrase: NYR95_08865, NYR95_09355, can (NYR95_09505); carbonic anhydrase: NYR95_21480.
  2-Nitropropane => Nitrite. Ethylnitronate + Oxygen + Reduced FMN <=> Acetaldehyde + Nitrite + FMN + H2O (R00025, EC 1.13.12.16). Catalysed by nitronate monooxygenase: NYR95_07185.

This pathway is Nitrogen metabolism - Xanthomonas dyei.
KEGG pathway xdy00910
Class: Metabolism > Energy metabolism
